# Pyrimidine metabolism - Agrobacterium vitis VAT03-9
KEGG pathway avv00240
Organism: Agrobacterium vitis VAT03-9 (Prokaryotes > Bacteria > Alphaproteobacteria > Agrobacterium)
Projected from a reference pathway through KEGG orthologs, so not all of it need apply to this organism.
Class: Metabolism > Nucleotide metabolism

[Pyrimidine degradation, uracil => beta-alanine, thymine => 3-aminoisobutanoate (module M00046, complete in this genome)]
Step 1: Uracil <=> 5,6-Dihydrouracil. 5,6-Dihydrouracil + NAD+ <=> Uracil + NADH + H+ (R00977, EC 1.3.1.1). Catalysed by dihydropyrimidine dehydrogenase (NAD+) subunit PreT: gltB2 (RvVAT039_07720); dihydropyrimidine dehydrogenase (NAD+) subunit PreA: RvVAT039_07730.
Step 2: 5,6-Dihydrouracil <=> 3-Ureidopropionate. 5,6-Dihydrouracil + H2O <=> 3-Ureidopropionate (R02269, EC 3.5.2.2). Catalysed by dihydropyrimidinase: dht (RvVAT039_07790).
Step 3: 3-Ureidopropionate => beta-Alanine. 3-Ureidopropionate + H2O <=> beta-Alanine + CO2 + Ammonia (R00905, EC 3.5.1.6). Catalysed by beta-ureidopropionase / N-carbamoyl-L-amino-acid hydrolase: RvVAT039_07770, RvVAT039_pl01340, RvVAT039_pl04600.
Step 4: New starting compound: Thymine <=> (R)-5,6-Dihydrothymine. (R)-5,6-Dihydrothymine + NAD+ <=> Thymine + NADH + H+ (R11026, EC 1.3.1.1). Catalysed by dihydropyrimidine dehydrogenase (NAD+) subunit PreT: gltB2; dihydropyrimidine dehydrogenase (NAD+) subunit PreA: RvVAT039_07730.
Step 5: (R)-5,6-Dihydrothymine <=> (R)-3-Ureidoisobutyrate. (R)-5,6-Dihydrothymine + H2O <=> (R)-3-Ureidoisobutyrate (R03055, EC 3.5.2.2). Catalysed by dihydropyrimidinase: dht.
Step 6: (R)-3-Ureidoisobutyrate => (R)-3-Amino-2-methylpropanoate. (R)-3-Ureidoisobutyrate + H2O <=> (R)-3-Amino-2-methylpropanoate + CO2 + Ammonia (R04666, EC 3.5.1.6). Catalysed by beta-ureidopropionase / N-carbamoyl-L-amino-acid hydrolase: RvVAT039_07770, RvVAT039_pl01340, RvVAT039_pl04600.

[Pyrimidine deoxyribonucleotide biosynthesis, UDP => dTTP (module M00938, complete in this genome)]
Step 1: UDP => dUDP. dUDP + Thioredoxin disulfide + H2O <=> Thioredoxin + UDP (R02018, EC 1.17.4.1). Catalysed by ribonucleoside-diphosphate reductase alpha chain: nrdJ (RvVAT039_00900), nrdE (RvVAT039_pl00190); ribonucleoside-diphosphate reductase beta chain: nrdF (RvVAT039_pl00200).
Step 2: dUDP <=> dUTP. ATP + dUDP <=> ADP + dUTP (R02331, EC 2.7.4.6). Catalysed by nucleoside-diphosphate kinase: ndk (RvVAT039_27760).
Step 3: dUTP => dUMP. dUTP + H2O <=> dUMP + Diphosphate (R02100, EC 3.6.1.23). Catalysed by dUTP diphosphatase: dut (RvVAT039_19520).
Step 4: dUMP => dTMP. dUMP + 5,10-Methylenetetrahydrofolate <=> Dihydrofolate + dTMP (R02101, EC 2.1.1.45). Catalysed by thymidylate synthase: thyA (RvVAT039_02960).
Step 5: dTMP => dTDP. ATP + dTMP <=> ADP + dTDP (R02094, EC 2.7.4.9). Catalysed by dTMP kinase: tmk (RvVAT039_32130).
Step 6: dTDP <=> dTTP. ATP + dTDP <=> ADP + dTTP (R02093, EC 2.7.4.6). Catalysed by nucleoside-diphosphate kinase: ndk.

[Pyrimidine ribonucleotide biosynthesis, UMP => UDP/UTP,CDP/CTP (module M00052, complete in this genome)]
Step 1: UMP <=> UDP. ATP + UMP <=> ADP + UDP (R00158, EC 2.7.4.22). Catalysed by uridylate kinase: pyrH (RvVAT039_00260).
Step 2: UDP <=> UTP. ATP + UDP <=> ADP + UTP (R00156, EC 2.7.4.6). Catalysed by nucleoside-diphosphate kinase: ndk.
Step 3: UTP => CTP. ATP + UTP + Ammonia <=> ADP + Orthophosphate + CTP (R00571, EC 6.3.4.2). Catalysed by CTP synthase: pyrG (RvVAT039_32770). Alternatively: ATP + UTP + L-Glutamine + H2O <=> ADP + Orthophosphate + CTP + L-Glutamate (R00573, EC 6.3.4.2). Catalysed by CTP synthase: pyrG.
Step 4: CTP <=> CDP. ATP + CDP <=> ADP + CTP (R00570, EC 2.7.4.6). Catalysed by nucleoside-diphosphate kinase: ndk.

[Deoxyribonucleotide biosynthesis, ADP/GDP/CDP/UDP => dATP/dGTP/dCTP/dUTP (module M00053, complete in this genome)]
Step 1: ADP => dADP. dADP + Thioredoxin disulfide + H2O <=> Thioredoxin + ADP (R02017, EC 1.17.4.1). Catalysed by ribonucleoside-diphosphate reductase alpha chain: nrdJ, nrdE; ribonucleoside-diphosphate reductase beta chain: nrdF.
Step 2: dADP => dATP. ATP + dADP <=> ADP + dATP (R01137, EC 2.7.4.6). Catalysed by nucleoside-diphosphate kinase: ndk.
Step 3: New starting compound: GDP => dGDP. dGDP + Thioredoxin disulfide + H2O <=> GDP + Thioredoxin (R02019, EC 1.17.4.1). Catalysed by ribonucleoside-diphosphate reductase alpha chain: nrdJ, nrdE; ribonucleoside-diphosphate reductase beta chain: nrdF.
Step 4: dGDP => dGTP. ATP + dGDP <=> ADP + dGTP (R01857, EC 2.7.4.6). Catalysed by nucleoside-diphosphate kinase: ndk.
Step 5: New starting compound: CDP => dCDP. dCDP + Thioredoxin disulfide + H2O <=> Thioredoxin + CDP (R02024, EC 1.17.4.1). Catalysed by ribonucleoside-diphosphate reductase alpha chain: nrdJ, nrdE; ribonucleoside-diphosphate reductase beta chain: nrdF.
Step 6: dCDP <=> dCTP. ATP + dCDP <=> ADP + dCTP (R02326, EC 2.7.4.6). Catalysed by nucleoside-diphosphate kinase: ndk.
Step 7: New starting compound: UDP => dUDP. Reaction R02018 (nrdJ, nrdE, nrdF), as in step 1 of module M00938.
Step 8: dUDP <=> dUTP. Reaction R02331 (ndk), as in step 2 of module M00938.

[De novo pyrimidine biosynthesis, glutamine (+ PRPP) => UMP (module M00051, partly present)]
Step 1: L-Glutamine => Carbamoyl phosphate. 2 ATP + L-Glutamine + HCO3- + H2O <=> 2 ADP + Orthophosphate + L-Glutamate + Carbamoyl phosphate (R00575, EC 6.3.5.5). Catalysed by carbamoyl-phosphate synthase large subunit: carB (RvVAT039_05310); carbamoyl-phosphate synthase small subunit: carA (RvVAT039_05240).
Step 2: Carbamoyl phosphate => N-Carbamoyl-L-aspartate. Carbamoyl phosphate + L-Aspartate <=> Orthophosphate + N-Carbamoyl-L-aspartate (R01397, EC 2.1.3.2). Catalysed by aspartate carbamoyltransferase catalytic subunit: pyrB (RvVAT039_29180).
Step 3: N-Carbamoyl-L-aspartate <=> (S)-Dihydroorotate. (S)-Dihydroorotate + H2O <=> N-Carbamoyl-L-aspartate (R01993, EC 3.5.2.3). Catalysed by dihydroorotase: pyrC_1 (RvVAT039_20810), pyrC_2 (RvVAT039_29170), RvVAT039_35180.
Step 4: (S)-Dihydroorotate <=> Orotate. (S)-Dihydroorotate + Quinone <=> Orotate + Hydroquinone (R01868, EC 1.3.5.2). Catalysed by dihydroorotate dehydrogenase: pyrD (RvVAT039_21070).
Step 5: Orotate + 5-Phospho-alpha-D-ribose 1-diphosphate <=> Orotidine 5'-phosphate. Orotidine 5'-phosphate + Diphosphate <=> Orotate + 5-Phospho-alpha-D-ribose 1-diphosphate (R01870, EC 2.4.2.10). Catalysed by orotate phosphoribosyltransferase: pyrE_1 (RvVAT039_20830), pyrE_2 (RvVAT039_25060).
Step 6: Orotidine 5'-phosphate => UMP. Orotidine 5'-phosphate <=> UMP + CO2 (R00965, EC 4.1.1.23). Catalysed by orotidine-5'-phosphate decarboxylase: pyrF_1 (RvVAT039_19360), pyrF_2 (RvVAT039_29490).

[Further reactions]
* Uracil => (Z)-3-Ureidoacrylate peracid. Uracil + Reduced FMN + Oxygen <=> (Z)-3-Ureidoacrylate peracid + FMN (R09936, EC 1.14.99.46). Catalysed by pyrimidine oxygenase: rutA (RvVAT039_pl03440).
* Uracil => UMP. UMP + Diphosphate <=> Uracil + 5-Phospho-alpha-D-ribose 1-diphosphate (R00966, EC 2.4.2.9). Catalysed by uracil phosphoribosyltransferase: upp (RvVAT039_18460).
* UMP => Uridine. UMP + H2O <=> Uridine + Orthophosphate (R00963, EC 3.1.3.5). Catalysed by 5'/3'-nucleotidase: surE (RvVAT039_01400); 5'-nucleotidase / UDP-sugar diphosphatase: RvVAT039_10200.
* Uracil <=> Pseudouridine 5'-phosphate. Uracil + D-Ribose 5-phosphate <=> Pseudouridine 5'-phosphate + H2O (R01055, EC 4.2.1.70). Catalysed by pseudouridylate synthase: psuG (RvVAT039_00570).
* dUMP => dUDP. ATP + dUMP <=> ADP + dUDP (R02098, EC 2.7.4.9). Catalysed by dTMP kinase: tmk.
* dUMP => Deoxyuridine. dUMP + H2O <=> Deoxyuridine + Orthophosphate (R02102, EC 3.1.3.5, 3.1.3.89). Catalysed by 5'/3'-nucleotidase: surE; 5'-nucleotidase: RvVAT039_27030; 5'-nucleotidase / UDP-sugar diphosphatase: RvVAT039_10200.
* Deoxyuridine => dUMP. ATP + Deoxyuridine <=> ADP + dUMP (R02099, EC 2.7.1.21). Catalysed by thymidine kinase: tdk (RvVAT039_06470).
* Deoxyuridine <=> Uracil. Deoxyuridine + Orthophosphate <=> Uracil + 2-Deoxy-D-ribose 1-phosphate (R02484, EC 2.4.2.4). Catalysed by thymidine phosphorylase: deoA (RvVAT039_18720).
* dTMP => Thymidine. dTMP + H2O <=> Thymidine + Orthophosphate (R01569, EC 3.1.3.5, 3.1.3.89). Catalysed by 5'/3'-nucleotidase: surE; 5'-nucleotidase: RvVAT039_27030; 5'-nucleotidase / UDP-sugar diphosphatase: RvVAT039_10200.
* Thymidine => dTMP. ATP + Thymidine <=> ADP + dTMP (R01567, EC 2.7.1.21). Catalysed by thymidine kinase: tdk.
* Thymidine <=> Thymine + 2-Deoxy-D-ribose 1-phosphate. Thymidine + Orthophosphate <=> Thymine + 2-Deoxy-D-ribose 1-phosphate (R01570, EC 2.4.2.4). Catalysed by thymidine phosphorylase: deoA.
* dTTP => dTMP. dTTP + H2O <=> dTMP + Diphosphate (R11323, EC 3.6.1.9). Catalysed by nucleoside triphosphate diphosphatase: mazG (RvVAT039_32030).
* UTP => UMP. UTP + H2O <=> UMP + Diphosphate (R00662, EC 3.6.1.9). Catalysed by nucleoside triphosphate diphosphatase: mazG.
* CTP => CMP. CTP + H2O <=> CMP + Diphosphate (R00515, EC 3.6.1.9). Catalysed by nucleoside triphosphate diphosphatase: mazG.
* Cytosine => Uracil. Cytosine + H2O <=> Uracil + Ammonia (R00974, EC 3.5.4.1). Catalysed by cytosine/creatinine deaminase: RvVAT039_08580, RvVAT039_31740, RvVAT039_36750, RvVAT039_37900.
* CMP => Cytidine. CMP + H2O <=> Cytidine + Orthophosphate (R00511, EC 3.1.3.5). Catalysed by 5'/3'-nucleotidase: surE; 5'-nucleotidase / UDP-sugar diphosphatase: RvVAT039_10200.
* CMP <=> CDP. ATP + CMP <=> ADP + CDP (R00512, EC 2.7.4.25). Catalysed by CMP/dCMP kinase: cmk (RvVAT039_18150).
* dCMP => Deoxycytidine. dCMP + H2O <=> Deoxycytidine + Orthophosphate (R01664, EC 3.1.3.5, 3.1.3.89). Catalysed by 5'/3'-nucleotidase: surE; 5'-nucleotidase: RvVAT039_27030; 5'-nucleotidase / UDP-sugar diphosphatase: RvVAT039_10200.
* dCMP <=> dCDP. ATP + dCMP <=> ADP + dCDP (R01665, EC 2.7.4.25). Catalysed by CMP/dCMP kinase: cmk.
* 2'-Deoxy-5-hydroxymethylcytidine-5'-diphosphate => 2'-Deoxy-5-hydroxymethylcytidine-5'-triphosphate. 2'-Deoxy-5-hydroxymethylcytidine-5'-diphosphate + ATP <=> 2'-Deoxy-5-hydroxymethylcytidine-5'-triphosphate + ADP (R00139, EC 2.7.4.6). Catalysed by nucleoside-diphosphate kinase: ndk.
* Deoxycytidine => Deoxyuridine. Deoxycytidine + H2O <=> Deoxyuridine + Ammonia (R02485, EC 3.5.4.5). Catalysed by cytidine deaminase: cdd (RvVAT039_18690).
* dCTP => dUTP. dCTP + H2O <=> dUTP + Ammonia (R02325, EC 3.5.4.13). Catalysed by dCTP deaminase: dcd (RvVAT039_20970).
* Cytidine => Uridine. Cytidine + H2O <=> Uridine + Ammonia (R01878, EC 3.5.4.5). Catalysed by cytidine deaminase: cdd.
* 5-Methylcytosine => Thymine. 5-Methylcytosine + H2O <=> Thymine + Ammonia (R01411, EC 3.5.4.1). Catalysed by cytosine/creatinine deaminase: RvVAT039_08580, RvVAT039_31740, RvVAT039_36750, RvVAT039_37900.
* 2',3'-Cyclic UMP => 3'-UMP. 2',3'-Cyclic UMP + H2O <=> 3'-UMP (R03538, EC 3.1.4.16). Catalysed by 2',3'-cyclic-nucleotide 2'-phosphodiesterase / 3'-nucleotidase: cpdB (RvVAT039_34340); 2',3'-cyclic-nucleotide 2'-phosphodiesterase: RvVAT039_09800.
* 3'-UMP => Uridine. 3'-UMP + H2O <=> Uridine + Orthophosphate (R01877, EC 3.1.3.6). Catalysed by 2',3'-cyclic-nucleotide 2'-phosphodiesterase / 3'-nucleotidase: cpdB; 5'/3'-nucleotidase: surE.
* 2',3'-Cyclic CMP => 3'-CMP. 2',3'-Cyclic CMP + H2O <=> 3'-CMP (R03929, EC 3.1.4.16). Catalysed by 2',3'-cyclic-nucleotide 2'-phosphodiesterase / 3'-nucleotidase: cpdB; 2',3'-cyclic-nucleotide 2'-phosphodiesterase: RvVAT039_09800.
* 3'-CMP => Cytidine. 3'-CMP + H2O <=> Cytidine + Orthophosphate (R02370, EC 3.1.3.6). Catalysed by 2',3'-cyclic-nucleotide 2'-phosphodiesterase / 3'-nucleotidase: cpdB; 5'/3'-nucleotidase: surE.

[Modules complete in this genome]
* Pyrimidine degradation, uracil => beta-alanine, thymine => 3-aminoisobutanoate (M00046)
* Pyrimidine ribonucleotide biosynthesis, UMP => UDP/UTP,CDP/CTP (M00052)
* Deoxyribonucleotide biosynthesis, ADP/GDP/CDP/UDP => dATP/dGTP/dCTP/dUTP (M00053)
* Pyrimidine deoxyribonucleotide biosynthesis, UDP => dTTP (M00938)
